A KEGG organism pathway
Organism: Amycolatopsis albispora (Prokaryotes > Bacteria > Actinomycetota > Amycolatopsis)
The steps and any description are KEGG's general ones. This genome's genes are matched to them by orthology.

Reactions
epsilon-Caprolactone => 6-Hydroxyhexanoic acid. epsilon-Caprolactone + H2O <=> 6-Hydroxyhexanoic acid (R03751, EC 3.1.1.17, 3.1.1.83). Catalysed by gluconolactonase: A4R43_20100; epsilon-lactone hydrolase: A4R43_22535.
5-Carboxy-2-pentenoyl-CoA => (3S)-3-Hydroxyadipyl-CoA. 5-Carboxy-2-pentenoyl-CoA + H2O <=> (3S)-3-Hydroxyadipyl-CoA (R06942, EC 4.2.1.17). Catalysed by enoyl-CoA hydratase: A4R43_20420, A4R43_33245; 3-hydroxyacyl-CoA dehydrogenase / enoyl-CoA hydratase / 3-hydroxybutyryl-CoA epimerase: A4R43_22850.
(3S)-3-Hydroxyadipyl-CoA => 3-Oxoadipyl-CoA. (3S)-3-Hydroxyadipyl-CoA + NAD+ <=> 3-Oxoadipyl-CoA + NADH + H+ (R06941, EC 1.1.1.35). Catalysed by 3-hydroxyacyl-CoA dehydrogenase / enoyl-CoA hydratase / 3-hydroxybutyryl-CoA epimerase: A4R43_22850.

Name of this pathway: Caprolactam degradation - Amycolatopsis albispora
KEGG pathway aab00930
Class: Metabolism > Xenobiotics biodegradation and metabolism
